Organism: Croceibacterium soli. Proteins placed by automatic annotation (unreviewed entries).

Sub-pathway: malonyl-CoA from acetyl-CoA
Step 1 of 1: biotin carboxylase (EC 6.3.4.14). Genes: accC (GRI75_05975, A0A6I4UQY2)
  N(6)-biotinyl-L-lysyl-[protein] + hydrogencarbonate + ATP = N(6)-carboxybiotinyl-L-lysyl-[protein] + ADP + phosphate + H(+) [RHEA:13501]
Step 1 of 1: acetyl-CoA carboxytransferase (EC 2.1.3.15). Genes: accD (GRI75_04825, A0A6I4UTY0), accA (GRI75_06730, A0A6I4UWG9)
  N(6)-carboxybiotinyl-L-lysyl-[protein] + acetyl-CoA = N(6)-biotinyl-L-lysyl-[protein] + malonyl-CoA [RHEA:54728]

Pathway: malonyl-CoA biosynthesis (lipid metabolism) in Croceibacterium soli.
